MapMan bin: Lipid metabolism > glycerolipid biosynthesis > phosphatidylcholine > acyl-CoA:lysophosphatidylcholine acyltransferase
Species: Tarenaya hassleriana
Database: MapMan bin assignment (PLAZA 5.0)
Identifier: 5.2.5.6
Parent bin: Lipid metabolism > glycerolipid biosynthesis > phosphatidylcholine

Genes assigned to this bin (2):
- THA.LOC104818214
- THA.LOC104823570
